Organism: Clathrospora elynae. Proteins placed by automatic annotation (unreviewed entries).

Sub-pathway: D-ribose 5-phosphate from beta-D-ribopyranose
Step 2 of 2: ribokinase (EC 2.7.1.15). Genes: EJ02DRAFT_452817 (A0A6A5STN4)
  D-ribose + ATP = D-ribose 5-phosphate + ADP + H(+) [RHEA:13697]

Pathway: D-ribose degradation (carbohydrate metabolism) in Clathrospora elynae.
